# Coenzyme metabolism > phylloquinone biosynthesis > 2-succinylbenzoate:CoA ligase (MenE)

Organism: Helianthus annuus
Source: MapMan bin assignment (PLAZA 5.0)

Genes assigned to this bin (3):
- HanXRQChr04g0116481
- HanXRQChr13g0420361
- HanXRQChr13g0426461

Identifier: 7.14.4
Parent bin: Coenzyme metabolism > phylloquinone biosynthesis
